L-methionine biosynthesis via salvage pathway in Nothoprocta perdicaria

Class: Amino-acid biosynthesis. Proteins placed by automatic annotation (unreviewed entries).

Sub-pathway: S-methyl-5-thio-alpha-D-ribose 1-phosphate from S-methyl-5'-thioadenosine (phosphorylase route)
Step 1 of 1: S-methyl-5'-thioadenosine phosphorylase (EC 2.4.2.28). Genes: MTAP (A0A8C6YZN6)
  S-methyl-5'-thioadenosine + phosphate = 5-(methylsulfanyl)-alpha-D-ribose 1-phosphate + adenine [RHEA:11852]

Sub-pathway: L-methionine from S-methyl-5-thio-alpha-D-ribose 1-phosphate
Step 2 of 6: methylthioribulose 1-phosphate dehydratase (EC 4.2.1.109). Genes: APIP (A0A8C6ZNP2)
  5-(methylsulfanyl)-D-ribulose 1-phosphate = 5-methylsulfanyl-2,3-dioxopentyl phosphate + H2O [RHEA:15549]
Step 5 of 6: acireductone dioxygenase (Fe(2+)-requiring) (EC 1.13.11.54); acireductone dioxygenase (Ni(2+)-requiring) (EC 1.13.11.53). Genes: ADI1 (A0A8C6YKD9)
  1,2-dihydroxy-5-(methylsulfanyl)pent-1-en-3-one + O2 = 4-methylsulfanyl-2-oxobutanoate + formate + 2 H(+) [RHEA:24504]
  1,2-dihydroxy-5-(methylsulfanyl)pent-1-en-3-one + O2 = 3-(methylsulfanyl)propanoate + CO + formate + 2 H(+) [RHEA:14161]
